UMP biosynthesis via salvage pathway in Flavobacterium silvisoli

Class: Pyrimidine metabolism. Proteins placed by automatic annotation (unreviewed entries).

Sub-pathway: UMP from uridine
Step 1 of 1: uridine/cytidine kinase (EC 2.7.1.48). Genes: EZL74_07945 (A0A4Q9YYI1)
  cytidine + ATP = CMP + ADP + H(+) [RHEA:24674]
  uridine + ATP = UMP + ADP + H(+) [RHEA:16825]
